MapMan bin: Carbohydrate metabolism > trehalose metabolism > trehalase
Species: Asparagus officinalis
Database: MapMan bin assignment (PLAZA 5.0)
Identifier: 3.3.3
Parent bin: Carbohydrate metabolism > trehalose metabolism

Genes assigned to this bin (1):
- evm.TU.AsparagusV1_10.956.V1.1
